Pyruvate oxidation in Ureibacillus thermosphaericus A1

Genome GCF_002370195.2 (Bacilli); 6 of 10 orthologous groups present.

- AcoB, Pyruvate/2-oxoglutarate/acetoin dehydrogenase complex, dehydrogenase (E1) component, beta subunit (COG0022; EC 1.2.4.1): UtA1_RS05170 (WP_096550259.1, 344 aa), UtA1_RS07345 (WP_016838296.1, 325 aa), UtA1_RS10680 (WP_016837766.1, 327 aa)
  N(6)-[(R)-lipoyl]-L-lysyl-[protein] + pyruvate + H(+) = N(6)-[(R)-S(8)-acetyldihydrolipoyl]-L-lysyl-[protein] + CO2
- AceF, Pyruvate/2-oxoglutarate dehydrogenase complex, dihydrolipoamide acyltransferase (E2) component (COG0508; EC 2.3.1.12): UtA1_RS05165 (WP_096550258.1, 406 aa), UtA1_RS07350 (WP_096550558.1, 438 aa), UtA1_RS10285 (WP_016839208.1, 415 aa), UtA1_RS10685 (WP_096550983.1, 430 aa)
  N(6)-[(R)-dihydrolipoyl]-L-lysyl-[protein] + acetyl-CoA = N(6)-[(R)-S(8)-acetyldihydrolipoyl]-L-lysyl-[protein] + CoA
- PorA, Pyruvate:ferredoxin oxidoreductase or related 2-oxoacid:ferredoxin oxidoreductase, alpha subunit (COG0674; EC 1.2.7.1): UtA1_RS08620 (WP_096550712.1, 579 aa)
  2 oxidized [2Fe-2S]-[ferredoxin] + pyruvate + CoA = 2 reduced [2Fe-2S]-[ferredoxin] + acetyl-CoA + CO2 + H(+)
- PorB, Pyruvate:ferredoxin oxidoreductase or related 2-oxoacid:ferredoxin oxidoreductase, beta subunit (COG1013; EC 1.2.7.1): UtA1_RS08625 (WP_096550713.1, 288 aa)
  2 oxidized [2Fe-2S]-[ferredoxin] + pyruvate + CoA = 2 reduced [2Fe-2S]-[ferredoxin] + acetyl-CoA + CO2 + H(+)
- PorG, Pyruvate:ferredoxin oxidoreductase or related 2-oxoacid:ferredoxin oxidoreductase, gamma subunit (COG1014; EC 1.2.7.1): UtA1_RS08620 (WP_096550712.1, 579 aa)
  2 oxidized [2Fe-2S]-[ferredoxin] + pyruvate + CoA = 2 reduced [2Fe-2S]-[ferredoxin] + acetyl-CoA + CO2 + H(+)
- AcoA, TPP-dependent pyruvate or acetoin dehydrogenase subunit alpha (COG1071; EC 1.2.4.1): UtA1_RS05175 (WP_197722759.1, 311 aa), UtA1_RS07340 (WP_016838295.1, 367 aa), UtA1_RS10675 (WP_096550981.1, 331 aa)
  N(6)-[(R)-lipoyl]-L-lysyl-[protein] + pyruvate + H(+) = N(6)-[(R)-S(8)-acetyldihydrolipoyl]-L-lysyl-[protein] + CO2
Not found in this genome: PorD (COG1144), PflD (COG1882), AceE (COG2609), PDC1 (COG3961)
